Pathway: Pinene, camphor and geraniol degradation - Bradyrhizobium roseum
KEGG pathway bros00907
Organism: Bradyrhizobium roseum (Prokaryotes > Bacteria > Alphaproteobacteria > Bradyrhizobium)
Derived from the reference map by orthology, which does not show that the pathway is active here.
Only part of this genome's gene assignments is listed here.
Class: Metabolism > Metabolism of terpenoids and polyketides

Reactions
- Geranoyl-CoA => 3-(4-Methylpent-3-en-1-yl)pent-2-enedioyl-CoA. ATP + Geranoyl-CoA + HCO3- <=> ADP + Orthophosphate + 3-(4-Methylpent-3-en-1-yl)pent-2-enedioyl-CoA (R03494, EC 6.4.1.5). Catalysed by geranyl-CoA carboxylase alpha subunit: QUH67_02845; geranyl-CoA carboxylase beta subunit: QUH67_02840.
- 3-Hydroxy-3-(4-methylpent-3-en-1-yl)glutaryl-CoA => 7-Methyl-3-oxo-6-octenoyl-CoA. 3-Hydroxy-3-(4-methylpent-3-en-1-yl)glutaryl-CoA <=> 7-Methyl-3-oxo-6-octenoyl-CoA + Acetate (R08090, EC 4.1.3.4). Catalysed by hydroxymethylglutaryl-CoA lyase: QUH67_00740, QUH67_18555.
- (2E)-5-Methylhexa-2,4-dienoyl-CoA => 3-Hydroxy-5-methylhex-4-enoyl-CoA. (2E)-5-Methylhexa-2,4-dienoyl-CoA + H2O <=> 3-Hydroxy-5-methylhex-4-enoyl-CoA (R08093, EC 4.2.1.17). Catalysed by enoyl-CoA hydratase: QUH67_12135; 3-hydroxyacyl-CoA dehydrogenase / enoyl-CoA hydratase / 3-hydroxybutyryl-CoA epimerase: QUH67_03425, QUH67_28715.
- 3-Hydroxy-5-methylhex-4-enoyl-CoA => 5-Methyl-3-oxo-4-hexenoyl-CoA. 3-Hydroxy-5-methylhex-4-enoyl-CoA + NAD+ <=> 5-Methyl-3-oxo-4-hexenoyl-CoA + NADH + H+ (R08094, EC 1.1.1.35). Catalysed by 3-hydroxyacyl-CoA dehydrogenase / enoyl-CoA hydratase / 3-hydroxybutyryl-CoA epimerase: QUH67_03425, QUH67_28715.
- cis-2-Methyl-5-isopropylhexa-2,5-dienoyl-CoA => 3-Hydroxy-2,6-dimethyl-5-methylene-heptanoyl-CoA. cis-2-Methyl-5-isopropylhexa-2,5-dienoyl-CoA + H2O <=> 3-Hydroxy-2,6-dimethyl-5-methylene-heptanoyl-CoA (R06411, EC 4.2.1.17). Catalysed by enoyl-CoA hydratase: QUH67_12135; 3-hydroxyacyl-CoA dehydrogenase / enoyl-CoA hydratase / 3-hydroxybutyryl-CoA epimerase: QUH67_03425, QUH67_28715.
- trans-2-Methyl-5-isopropylhexa-2,5-dienoyl-CoA => 3-Hydroxy-2,6-dimethyl-5-methylene-heptanoyl-CoA. trans-2-Methyl-5-isopropylhexa-2,5-dienoyl-CoA + H2O <=> 3-Hydroxy-2,6-dimethyl-5-methylene-heptanoyl-CoA (R06412, EC 4.2.1.17). Catalysed by enoyl-CoA hydratase: QUH67_12135; 3-hydroxyacyl-CoA dehydrogenase / enoyl-CoA hydratase / 3-hydroxybutyryl-CoA epimerase: QUH67_03425, QUH67_28715.
